Klhl12
Organism: Mus musculus (translated from human by orthology)
Identifier: Q8BZM0
Protein name: Kelch-like protein 12

Regulation collected from pathway and interaction resources:
1. Binding partners, no direction known: Arrdc1 [HINT, HuRI, IntAct; PMID 38270169, 32296183]; Atxn1 [HPRD, IntAct, Lit-BM-17, SPIKE; PMID 16713569, 32814053]; C1qtnf2 [HuRI, IntAct; PMID 25416956, 32296183]; Col8a1 [HPRD, SPIKE; PMID 16189514, 16713569]; Cpsf6 [ELM, HPRD, SPIKE; PMID 16189514, 16713569]; Cul3 [HINT, HPRD, HuRI, InnateDB, IntAct; PMID 17543862, 27716508, 30190310, 34591642, 35120648, 18303015, 21145461, 25416956, 32296183]; Dvl2 [ELM, IntAct; PMID 22826439, 32574548, 35509083, 27107012]; Dvl3 [ELM, HINT, HPRD, HuRI, IntAct, SPIKE; PMID 16547521, 22826439, 32032490, 32574548, 16189514, 32296183, 16713569]; Inmt [HuRI, IntAct; PMID 25416956, 32296183]; Klhl12 [HINT, HPRD, HuRI, IntAct; PMID 30190310, 32032490, 32574548, 32814905, 16189514, 25416956, 27107012, 32296183]; Klhl2 [HINT, HPRD, HuRI, IntAct, SPIKE; PMID 30190310, 33961781, 16189514, 21516116, 32296183, 16713569]; Klhl24 [HINT, HuRI, IntAct; PMID 30190310, 32296183]; Klhl3 [HINT, IntAct; PMID 33961781, 32296183]; Lnx1 [HPRD, HuRI, IntAct, SPIKE; PMID 16189514, 32296183, 16713569]; Med28 [HPRD, SPIKE; PMID 16189514, 16713569]; Mpp1 [HuRI, IntAct; PMID 25416956, 32296183]; Ndc80 [HPRD, SPIKE; PMID 16189514, 16713569]; Ntaq1 [HuRI, IntAct; PMID 25416956, 27107012, 32296183]; Pdgfrb [HuRI, IntAct; PMID 25416956, 32296183]; Pef1 [ELM, HINT, HuRI, InnateDB, IntAct; PMID 27716508, 32574548, 30190310, 16189514, 25416956, 32296183]; Plekha4 [ELM, HuRI; PMID 31091453, 32574548]; Prr13 [HPRD, HuRI, IntAct, SPIKE; PMID 16189514, 25416956, 32296183]; Rpp25l [HuRI, IntAct; PMID 25416956, 32296183]; Sdcbp [HuRI, IntAct; PMID 25416956, 27107012, 32296183]; Snx20 [HPRD, HuRI, IntAct, SPIKE; PMID 16189514, 25416956]; Tbc1d10c [HuRI, IntAct; PMID 25416956, 32296183]; Ttbk2 [HuRI, IntAct; PMID 25416956, 32296183]; Vegfb [HuRI, IntAct; PMID 32296183]; Vta1 [HPRD, SPIKE; PMID 16189514, 16713569]